MapMan bin: Multi-process regulation > G-protein-dependent signalling > heterotrimeric G-protein complex > non-canonical component alpha (XLG)
Species: Aquilegia oxysepala
Database: MapMan bin assignment (PLAZA 5.0)
Identifier: 27.9.2.2
Parent bin: Multi-process regulation > G-protein-dependent signalling > heterotrimeric G-protein complex

Genes assigned to this bin (3):
- Aqoxy3G02140
- Aqoxy5G01756
- Aqoxy6G00948
